C21-steroid hormone metabolism in Cyprinus carpio

Class: Lipid metabolism. Proteins placed by automatic annotation (unreviewed entries).

Member: cholesterol monooxygenase (side-chain-cleaving) (EC 1.14.15.6). Genes: LOC109044858 (A0A8C1LGF7), stoml1 (A0A8C1PFT0)
  6 reduced [adrenodoxin] + cholesterol + 3 O2 + 6 H(+) = 4-methylpentanal + pregnenolone + 6 oxidized [adrenodoxin] + 4 H2O [RHEA:35739]
